Organism: Solanum tuberosum
Source: MapMan bin assignment (Mercator4 v7, UniTato)

Genes assigned to this bin (3):
- Soltu.DM.05G014000
- Soltu.DM.07G010770
- Soltu.DM.08G013590

MapMan bin: Multi-process regulation > G-protein-dependent signalling > regulatory protein *(NDL1/2/3)
Identifier: 27.9.4
Parent bin: Multi-process regulation > G-protein-dependent signalling
